L-lysine biosynthesis via AAA pathway in Tenacibaculum maritimum NCIMB 2154

Class: Amino-acid biosynthesis. Proteins placed by automatic annotation (unreviewed entries).

Sub-pathway: L-lysine from L-alpha-aminoadipate (fungal route)
Step 3 of 3: saccharopine dehydrogenase (NAD(+), L-lysine-forming) (EC 1.5.1.7). Genes: MARIT_2433 (A0A2H1ECK2)
  L-saccharopine + NAD(+) + H2O = L-lysine + 2-oxoglutarate + NADH + H(+) [RHEA:12440]
